Organism: Acidiphilium multivorum AIU301. Proteins placed by automatic annotation (unreviewed entries).

Member: phosphogluconate dehydratase (EC 4.2.1.12). Genes: edd (ACMV_05590, F0J3Q0)
  6-phospho-D-gluconate = 2-dehydro-3-deoxy-6-phospho-D-gluconate + H2O [RHEA:17277]

Pathway: Entner-Doudoroff pathway (carbohydrate metabolism) in Acidiphilium multivorum AIU301.
